# RNA biosynthesis > transcriptional regulation > transcription factor (E2F)

Organism: Triticum dicoccoides
Source: MapMan bin assignment (PLAZA 5.0)

Genes assigned to this bin (11):
- LOC119302386 (transcription factor E2FA-like)
- LOC119323242 (transcription factor E2FA-like)
- TRIDC2AG043070
- TRIDC2BG003610
- TRIDC3BG011620
- TRIDC5BG021990
- TRIDC6AG046900
- TRIDC6BG036120
- TRIDC6BG054700
- TRIDC7AG024960
- TRIDC7BG015280

Identifier: 15.5.10
Parent bin: RNA biosynthesis > transcriptional regulation
